3-deoxy-D-manno-octulosonate biosynthesis in Xanthomonas cerealis pv. cerealis

Class: Carbohydrate biosynthesis. Proteins placed by automatic annotation (unreviewed entries).

Sub-pathway: 3-deoxy-D-manno-octulosonate from D-ribulose 5-phosphate
Step 2 of 3: 3-deoxy-8-phosphooctulonate synthase (EC 2.5.1.55). Genes: kdsA (E4A48_08410, A0A514ECH6)
  D-arabinose 5-phosphate + phosphoenolpyruvate + H2O = 3-deoxy-alpha-D-manno-2-octulosonate-8-phosphate + phosphate [RHEA:14053]
